Transport reactions in Seriola dumerili (part 16 of 18)
Subsystem of 41447 (GEMsforTrophicLevels), a genome-scale metabolic model of Seriola dumerili. It holds 3912 reactions and 704 genes.

3364. Glycodeoxycholic acid 3-sulfate ABC bile acid transporter
   ATP [cytosol] + H2O [cytosol] + Glycodeoxycholic acid 3-sulfate [cytosol] -> ADP [cytosol] + H+ [cytosol] + Pi [cytosol] + Glycodeoxycholic acid 3-sulfate [extracellular]
   Genes: LOC111218898 or abcc4 or LOC111222692 or abcg2b
   Evidence: PMID 19131563, 25210150

3365. Glycoursodeoxycholic acid 3-sulfate ABC bile acid transporter
   ATP [cytosol] + H2O [cytosol] + Glycoursodeoxycholic acid 3-sulfate [cytosol] -> ADP [cytosol] + H+ [cytosol] + Pi [cytosol] + Glycoursodeoxycholic acid 3-sulfate [extracellular]
   Genes: LOC111218898 or abcc4 or LOC111222692 or abcg2b
   Evidence: PMID 19131563, 25210150

3366. Glucuronidated bile acid excretion (HCA-24G)
   ATP [cytosol] + H2O [cytosol] + Hyocholic acid-24glucuronide, HCA-24G [cytosol] -> ADP [cytosol] + H+ [cytosol] + Pi [cytosol] + Hyocholic acid-24glucuronide, HCA-24G [extracellular]
   Genes: LOC111222681 or abcg2b
   Evidence: PMID 10529008, 25210150

3367. Glucuronidated Compound Transport (HCA-24G)
   Hyocholic acid-24glucuronide, HCA-24G [cytosol] <-> Hyocholic acid-24glucuronide, HCA-24G [endoplasmic reticulum]

3368. Glucuronidated bile acid excretion (HCA-6G)
   ATP [cytosol] + H2O [cytosol] + Hyocholic acid-6glucuronide, HCA-6G [cytosol] -> ADP [cytosol] + H+ [cytosol] + Pi [cytosol] + Hyocholic acid-6glucuronide, HCA-6G [extracellular]
   Genes: LOC111222681 or abcg2b
   Evidence: PMID 10529008, 25210150

3369. Glucuronidated Compound Transport (HCA-6G)
   Hyocholic acid-6glucuronide, HCA-6G [cytosol] <-> Hyocholic acid-6glucuronide, HCA-6G [endoplasmic reticulum]

3370. Glucuronidated bile acid excretion (HDCA-24G)
   ATP [cytosol] + H2O [cytosol] + Hyodeoxycholic acid-24glucuronide, HDCA-24G [cytosol] -> ADP [cytosol] + H+ [cytosol] + Pi [cytosol] + Hyodeoxycholic acid-24glucuronide, HDCA-24G [extracellular]
   Genes: LOC111222681 or abcg2b
   Evidence: PMID 10529008, 25210150

3371. Glucuronidated Compound Transport (HDCA-24G)
   Hyodeoxycholic acid-24glucuronide, HDCA-24G [cytosol] <-> Hyodeoxycholic acid-24glucuronide, HDCA-24G [endoplasmic reticulum]

3372. Glucuronidated bile acid excretion (HDCA-6G)
   ATP [cytosol] + H2O [cytosol] + Hyodeoxycholic acid-6glucuronide, HDCA-6G [cytosol] -> ADP [cytosol] + H+ [cytosol] + Pi [cytosol] + Hyodeoxycholic acid-6glucuronide, HDCA-6G [extracellular]
   Genes: LOC111222681 or abcg2b
   Evidence: PMID 10529008, 25210150

3373. Glucuronidated Compound Transport (HDCA-6G)
   Hyodeoxycholic acid-6glucuronide, HDCA-6G [cytosol] <-> Hyodeoxycholic acid-6glucuronide, HDCA-6G [endoplasmic reticulum]

3374. Glucuronidated bile acid excretion (LCA-24G)
   ATP [cytosol] + H2O [cytosol] + Lithocholic acid-24glucuronide, CDCA-24G [cytosol] -> ADP [cytosol] + H+ [cytosol] + Pi [cytosol] + Lithocholic acid-24glucuronide, CDCA-24G [extracellular]
   Genes: LOC111222681 or abcg2b
   Evidence: PMID 10529008, 25210150

3375. Glucuronidated Compound Transport (LCA-24G)
   Lithocholic acid-24glucuronide, CDCA-24G [cytosol] <-> Lithocholic acid-24glucuronide, CDCA-24G [endoplasmic reticulum]

3376. Glucuronidated bile acid excretion (LCA-3G)
   ATP [cytosol] + H2O [cytosol] + Lithocholic acid-3glucuronide, CDCA-3G [cytosol] -> ADP [cytosol] + H+ [cytosol] + Pi [cytosol] + Lithocholic acid-3glucuronide, CDCA-3G [extracellular]
   Genes: LOC111222681 or abcg2b
   Evidence: PMID 10529008, 25210150

3377. Glucuronidated Compound Transport (LCA-3G)
   Lithocholic acid-3glucuronide, CDCA-3G [cytosol] <-> Lithocholic acid-3glucuronide, CDCA-3G [endoplasmic reticulum]

3378. Lithocholic acid 3-sulfate ABC bile acid transporter
   ATP [cytosol] + H2O [cytosol] + Lithocholic acid 3-sulfate [cytosol] -> ADP [cytosol] + H+ [cytosol] + Pi [cytosol] + Lithocholic acid 3-sulfate [extracellular]
   Genes: LOC111218898 or abcc4 or LOC111222692 or abcg2b
   Evidence: PMID 19131563, 25210150

3379. Bile salt transport (hyodeoxycholic acid)
   hyodeoxycholate [cytosol] <-> hyodeoxycholate [endoplasmic reticulum]
   Evidence: PMID 15975683

3380. Taurocholic acid 3-sulfate ABC bile acid transporter
   ATP [cytosol] + H2O [cytosol] + Taurocholic acid 3-sulfate [cytosol] -> ADP [cytosol] + H+ [cytosol] + Pi [cytosol] + Taurocholic acid 3-sulfate [extracellular]
   Genes: LOC111218898 or abcc4 or LOC111222692 or abcg2b
   Evidence: PMID 19131563, 25210150

3381. Taurochenodeoxycholic acid 3-sulfate ABC bile acid transporter
   ATP [cytosol] + H2O [cytosol] + Taurochenodeoxycholic acid 3-sulfate [cytosol] -> ADP [cytosol] + H+ [cytosol] + Pi [cytosol] + Taurochenodeoxycholic acid 3-sulfate [extracellular]
   Genes: LOC111218898 or abcc4 or LOC111222692 or abcg2b
   Evidence: PMID 19131563, 25210150

3382. Taurodeoxycholic acid 3-sulfate ABC bile acid transporter
   ATP [cytosol] + H2O [cytosol] + Taurodeoxycholic acid 3-sulfate [cytosol] -> ADP [cytosol] + H+ [cytosol] + Pi [cytosol] + Taurodeoxycholic acid 3-sulfate [extracellular]
   Genes: LOC111218898 or abcc4 or LOC111222692 or abcg2b
   Evidence: PMID 19131563, 25210150

3383. Tauroursodeoxycholic acid 3-sulfate ABC bile acid transporter
   ATP [cytosol] + H2O [cytosol] + Tauroursodeoxycholic acid 3-sulfate [cytosol] -> ADP [cytosol] + H+ [cytosol] + Pi [cytosol] + Tauroursodeoxycholic acid 3-sulfate [extracellular]
   Genes: LOC111218898 or abcc4 or LOC111222692 or abcg2b
   Evidence: PMID 19131563, 25210150

3384. Ursodeoxycholic acid 3-sulfate ABC bile acid transporter
   ATP [cytosol] + H2O [cytosol] + Ursodeoxycholic acid 3-sulfate [cytosol] -> ADP [cytosol] + H+ [cytosol] + Pi [cytosol] + Ursodeoxycholic acid 3-sulfate [extracellular]
   Genes: LOC111218898 or abcc4 or LOC111222692 or abcg2b
   Evidence: PMID 19131563, 25210150

3385. 1A25HVITD2tm
   1-alpha,25-dihydroxyvitamin D2 [mitochondria] <-> 1-alpha,25-dihydroxyvitamin D2 [cytosol]

3386. 1A25HVITD2t
   1-alpha,25-dihydroxyvitamin D2 [cytosol] <-> 1-alpha,25-dihydroxyvitamin D2 [extracellular]

3387. GLACtm
   D-glucurono-6,3-lactone [cytosol] <-> D-glucurono-6,3-lactone [mitochondria]

3388. PIt2mi
   H+ [inner mitochondria] + Pi [inner mitochondria] -> H+ [mitochondria] + Pi [mitochondria]
   Genes: slc25a3a

3389. Htmi
   H+ [inner mitochondria] -> H+ [mitochondria]
   Genes: ucp1 or ucp2

3390. HMR_10023
   biomass [cytosol] -> biomass [extracellular]

3391. acyl-CoA pool transport (Cytosol to Peroxisome)
   acyl-CoA pool [cytosol] <-> acyl-CoA pool [peroxisome]

3392. TAG-chylomicron pool transport (Cytosol to Extracellular)
   TAG-chylomicron pool [cytosol] -> TAG-chylomicron pool [extracellular]

3393. TAG-chylomicron pool transport (Cytosol to Lysosome)
   TAG-chylomicron pool [cytosol] <-> TAG-chylomicron pool [lysosome]

3394. 1,2-diacylglycerol-LD-PC pool transport(Cytosol to Golgi apparatus)
   1,2-diacylglycerol-LD-PC pool [cytosol] <-> 1,2-diacylglycerol-LD-PC pool [Golgi apparatus]

3395. 1,2-diacylglycerol-LD-PC pool transport(Cytosol to Nucleus)
   1,2-diacylglycerol-LD-PC pool [cytosol] <-> 1,2-diacylglycerol-LD-PC pool [nucleus]

3396. 1,2-diacylglycerol-LD-PC pool transport(Cytosol to
   1,2-diacylglycerol-LD-PC pool [cytosol] -> 1,2-diacylglycerol-LD-PC pool [extracellular]

3397. 1,2-diacylglycerol-LD-PI pool transport(Cytosol to Extracellular)
   1,2-diacylglycerol-LD-PI pool [cytosol] <-> 1,2-diacylglycerol-LD-PI pool [nucleus]

3398. CDP-diacylglycerol-CL pool transport(Cytosol to Mitochondria)
   CDP-diacylglycerol-CL pool [cytosol] <-> CDP-diacylglycerol-CL pool [mitochondria]

3399. fatty acid-chylomicron pool transport(Cytosol to Extracellular)
   fatty acid-chylomicron pool [cytosol] -> fatty acid-chylomicron pool [extracellular]

3400. fatty acid-VLDL pool transport(Cytosol to Extracellular)
   fatty acid-VLDL pool [cytosol] -> fatty acid-VLDL pool [extracellular]

3401. phosphatidate-LD-PI pool transport(Cytosol to Mitochondria)
   phosphatidate-LD-PI pool [cytosol] <-> phosphatidate-LD-PI pool [mitochondria]

3402. phosphatidate-LD-PI pool transport(Cytosol to Endoplasmic reticulum)
   phosphatidate-LD-PI pool [cytosol] <-> phosphatidate-LD-PI pool [endoplasmic reticulum]

3403. phosphatidate-LD-PI pool transport (Cytosol to Golgi apparatus)
   phosphatidate-LD-PI pool [cytosol] <-> phosphatidate-LD-PI pool [Golgi apparatus]

3404. phosphatidate-LD-PS pool transport (Cytosol to Endoplasmic reticulum)
   phosphatidate-LD-PS pool [cytosol] <-> phosphatidate-LD-PS pool [endoplasmic reticulum]

3405. phosphatidate-LD-PS pool transport (Cytosol to Golgi apparatus)
   phosphatidate-LD-PS pool [cytosol] <-> phosphatidate-LD-PS pool [Golgi apparatus]

3406. protein transport (Cytosol to Endoplasmic reticulum)
   [protein] [cytosol] <-> [protein] [endoplasmic reticulum]

3407. N-formyl-L-glutamate transport (Cytosol to Extracellular)
   N-formyl-L-glutamate [cytosol] -> N-formyl-L-glutamate [extracellular]

3408. HMR_10073
   ATP [cytosol] + H2O [cytosol] + alpha-muricholic acid [cytosol] -> ADP [cytosol] + H+ [cytosol] + Pi [cytosol] + alpha-muricholic acid [extracellular]
   Genes: LOC111222681
   Evidence: PMID 2018466, 6861760

3409. HMR_10075
   ATP [cytosol] + H2O [cytosol] + beta-muricholic acid [cytosol] -> ADP [cytosol] + H+ [cytosol] + Pi [cytosol] + beta-muricholic acid [extracellular]
   Genes: LOC111222681
   Evidence: PMID 2018466, 6861760

3410. HMR_10079
   ATP [cytosol] + H2O [cytosol] + tauro-alpha-muricholic acid [cytosol] -> ADP [cytosol] + H+ [cytosol] + Pi [cytosol] + tauro-alpha-muricholic acid [extracellular]
   Genes: LOC111222681
   Evidence: PMID 17404808, 19498215

3411. HMR_10100
   ATP [cytosol] + H2O [cytosol] + taurodehydrocholic acid [cytosol] -> ADP [cytosol] + H+ [cytosol] + Pi [cytosol] + taurodehydrocholic acid [extracellular]
   Genes: LOC111222681
   Evidence: PMID 17404808, 19498215

3412. HMR_10101
   ATP [cytosol] + H2O [cytosol] + taurohyocholic acid [cytosol] -> ADP [cytosol] + H+ [cytosol] + Pi [cytosol] + taurohyocholic acid [extracellular]
   Genes: LOC111222681
   Evidence: PMID 17404808, 19498215

3413. HMR_10102
   ATP [cytosol] + H2O [cytosol] + glycohyocholic acid [cytosol] -> ADP [cytosol] + H+ [cytosol] + Pi [cytosol] + glycohyocholic acid [extracellular]
   Genes: LOC111222681
   Evidence: PMID 17404808, 19498215

3414. HMR_10104
   ATP [cytosol] + H2O [cytosol] + murideoxycholic acid [cytosol] -> ADP [cytosol] + H+ [cytosol] + Pi [cytosol] + murideoxycholic acid [extracellular]
   Genes: LOC111222681
   Evidence: PMID 17404808, 19498215

3415. HMR_10109
   ATP [cytosol] + H2O [cytosol] + glycodehydrocholic acid [cytosol] -> ADP [cytosol] + H+ [cytosol] + Pi [cytosol] + glycodehydrocholic acid [extracellular]
   Genes: LOC111222681
   Evidence: PMID 17404808, 19498215

3416. HMR_10115
   ATP [cytosol] + H2O [cytosol] + tauro-beta-muricholic acid [cytosol] -> ADP [cytosol] + H+ [cytosol] + Pi [cytosol] + tauro-beta-muricholic acid [extracellular]
   Genes: LOC111222681
   Evidence: PMID 17404808, 19498215

3417. HMR_10117
   ATP [cytosol] + H2O [cytosol] + tauro-omega-muricholic acid [cytosol] -> ADP [cytosol] + H+ [cytosol] + Pi [cytosol] + tauro-omega-muricholic acid [extracellular]
   Genes: LOC111222681
   Evidence: PMID 17404808, 19498215

3418. HMR_10126
   ATP [cytosol] + H2O [cytosol] + glycohyodeoxycholic acid [cytosol] -> ADP [cytosol] + H+ [cytosol] + Pi [cytosol] + glycohyodeoxycholic acid [extracellular]
   Genes: LOC111222681
   Evidence: PMID 17404808, 19498215

3419. HMR_0025
   activation-ppara [nucleus] -> activation-ppara [cytosol]
   Genes: ENSSDUG00000002323 or g0s2 or rgl1 or plin2 or ENSSDUG00000008070 or tnfrsf21 or LOC111229297 or me1 or LOC111219889 or LOC111220026 or tiam2a or sult2st3 or ENSSDUG00000013164 or LOC111217366 or LOC111217365 or ENSSDUG00000013871 or slc27a1a or glipr1a or hmgcs1 or trib3
   Evidence: PMID 12505311, 14999402, 19710929, 17604218, 16476485, 18288277, 16503871, 10529898, 11330046

3420. HMR_0026
   activation-ppara [cytosol] -> activation-ppara [endoplasmic reticulum]
   Genes: cyp7a1 or cyp4f3 or LOC111234956 or LOC111219179 or LOC111219188 or ENSSDUG00000005340 or LOC111219581 or cyp1a or LOC111240200 or hmgcra or LOC111235713 or ENSSDUG00000013624 or LOC111217132 or LOC111217152 or fdft1 or ugt5g1 or LOC111229591 or LOC111236529 or LOC111217813
   Evidence: PMID 12505311, 14999402, 19710929, 17604218, 16476485, 18288277, 16503871, 10529898, 11330046

3421. HMR_0027
   activation-ppara [cytosol] -> activation-ppara [mitochondria]
   Genes: cpt2 or acsl1a or acadm or LOC111226578 or alas1 or cpt1ab or LOC111217420
   Evidence: PMID 12505311, 14999402, 19710929, 17604218, 16476485, 18288277, 16503871, 10529898, 11330046

3422. HMR_0028
   activation-ppara [cytosol] -> activation-ppara [peroxisome]
   Genes: pex11a or acox1
   Evidence: PMID 12505311, 14999402, 19710929, 17604218, 16476485, 18288277, 16503871, 10529898, 11330046

3423. HMR_0029
   activation-ppara [cytosol] -> activation-ppara [extracellular]
   Genes: abcb4 or LOC111217267 or ccn2a or LOC111229245 or apoa1b or angptl4 or LOC111233496 or agt or cd36
   Evidence: PMID 12505311, 14999402, 19710929, 17604218, 16476485, 18288277, 16503871, 10529898, 11330046

3424. HMR_0030
   activation-ppara [cytosol] -> activation-ppara [nucleus]
   Genes: slc27a4 or LOC111223318 or cpt2 or abcb4 or mttp or fabp1 or acsl1a or cyp4f3 or LOC111234956 or LOC111219179 or LOC111219188 or ENSSDUG00000005340 or LOC111219581 or pdk4 or acadm or plin2 or dgat1b or srebf1 or LOC111218263 or LOC111217267 or LOC111229297 or LOC111240200 or cbx1b or LOC111235713 or lpla or scdb or LOC111229245 or LOC111219889 or LOC111220026 or pex11a or sult2st3 or apoa1b or angptl4 or dgat1a or ENSSDUG00000013164 or LOC111217366 or LOC111217365 or fas or ENSSDUG00000013624 or fads2 or ENSSDUG00000013871 or LOC111217132 or LOC111217152 or LOC111226578 or acaca or slc27a1a or fasn or LOC111233496 or cidea or gpd1b or zgc:136472 or pdia2 or ehhadh or pltp or cd36 or acox1 or pnpla2 or scd or cpt1ab or ugt5g1 or LOC111217340 or LOC111229591 or LOC111236529
   Evidence: PMID 12505311, 14999402, 19710929, 17604218, 16476485, 18288277, 16503871, 10529898, 11330046

3425. HMR_1850
   cholate [cytosol] <-> cholate [endoplasmic reticulum]
   Evidence: PMID 15975683

3426. HMR_9580
   Ca2+ [cytosol] + 4 Li+ [extracellular] -> Ca2+ [extracellular] + 4 Li+ [cytosol]
   Genes: slc8b1

3427. Na+/Ca2+-NH4+ Antiport
   Ca2+ [extracellular] + 4 Na+ [cytosol] + NH4+ [extracellular] <-> Ca2+ [cytosol] + 4 Na+ [extracellular] + NH4+ [cytosol]
   Genes: LOC111231599 or LOC111228457 or LOC111228622 or slc24a2b or LOC111224865
   Evidence: PMID 10484410, 10662833, 11294880, 12379639, 14770312, 9478004

3428. HMR_7629, EC 3.6.3.8
   ATP [cytosol] + 2 Ca2+ [cytosol] + H2O [cytosol] -> ADP [cytosol] + 2 Ca2+ [extracellular] + H+ [cytosol] + Pi [cytosol]
   Genes: LOC111228785 or si:dkey-28b4.8 or atp2a2b or atp1a3a or atp1a3b or atp2b2 or atp2a3 or LOC111219522 or atp2c1

3429. Transport of Homocarnosine
   Ca2+ [cytosol] + H+ [extracellular] + homocarnosine [cytosol] <-> Ca2+ [extracellular] + H+ [cytosol] + homocarnosine [extracellular]
   Evidence: PMID 24514908

3430. Calcium (Ca+2) Transport via Diffusion (Extracellular to Cytosol), EC 3.6.3.8
   Ca2+ [extracellular] <-> Ca2+ [cytosol]
   Evidence: PMID 21749716

3431. HMR_7630
   Ca2+ [cytosol] + 3 Na+ [extracellular] -> Ca2+ [extracellular] + 3 Na+ [cytosol]
   Genes: slc8a2b or slc8a3 or slc8a2a or LOC111237558

3432. HMR_7631
   Ca2+ [cytosol] + K+ [cytosol] + 4 Na+ [extracellular] -> Ca2+ [extracellular] + K+ [extracellular] + 4 Na+ [cytosol]
   Genes: slc24a4b or LOC111217929 or LOC111231599 or LOC111228457 or LOC111228622 or slc24a2b or slc24a5 or ENSSDUG00000016392 or LOC111224865

3433. HMR_7632
   Ca2+ [cytosol] + 4 Na+ [extracellular] + NH3 [cytosol] -> Ca2+ [extracellular] + 4 Na+ [cytosol] + NH3 [extracellular]
   Genes: LOC111231599 or LOC111228457 or LOC111228622 or slc24a2b or LOC111224865

3434. Ca ATPase, EC 3.6.3.6
   ATP [cytosol] + Ca2+ [cytosol] + H2O [cytosol] -> ADP [cytosol] + Ca2+ [extracellular] + H+ [extracellular] + Pi [cytosol]
   Genes: si:dkey-28b4.8 or atp1a3a or atp1a3b or atp2b2 or LOC111219522
   Evidence: PMID 7876199, 8396145

3435. HMR 9581
   guanidine [cytosol] <-> guanidine [extracellular]
   Genes: si:dkey-166k12.1 or si:dkey-119m7.4 or LOC111234296 or oatx

3436. HMR 9582
   guanidine [extracellular] + H+ [extracellular] -> guanidine [cytosol] + H+ [cytosol]
   Genes: LOC111218002 or LOC111217944 or LOC111234470 or slc47a1 or LOC111232300 or LOC111232297 or slc47a3

3437. HMR 9583
   metformin [cytosol] <-> metformin [extracellular]
   Genes: si:dkey-166k12.1 or LOC111239501 or LOC111237015 or si:dkey-119m7.4 or LOC111234296 or oatx

3438. HMR 9584
   H+ [extracellular] + metformin [extracellular] -> H+ [cytosol] + metformin [cytosol]
   Genes: LOC111218002 or LOC111217944 or LOC111234470 or slc47a1 or LOC111232300 or LOC111232297 or slc47a3

3439. HMR_0018
   cholesterol [cytosol] <-> cholesterol [extracellular]
   Genes: npc1l1

3440. HMR 0019
   cholesterol-ester pool [extracellular] -> cholesterol-ester pool [lysosome]
   Genes: scarb1

3441. HMR 3597
   cholesterol-ester pool [lysosome] -> cholesterol-ester pool [endoplasmic reticulum]

3442. HMR 0020
   cholesterol-ester pool [cytosol] <-> cholesterol-ester pool [endoplasmic reticulum]

3443. HMR_0352
   stearidonic acid [extracellular] -> stearidonic acid [cytosol]
   Genes: slc27a4 or fabp1 or fabp2 or LOC111226680 or fabp4b or ENSSDUG00000007375 or LOC111230594 or LOC111229297 or fabp3 or fabp10a or LOC111239076 or fabp4a or rbp5 or fabp6 or fabp7a or LOC111231665 or slc27a1a or LOC111221152 or slc27a6 or cd36

3444. HMR_0355
   ATP [cytosol] + H2O [cytosol] + stearidonic acid [cytosol] -> ADP [cytosol] + H+ [cytosol] + Pi [cytosol] + stearidonic acid [extracellular]
   Genes: LOC111229245 or LOC111233496

3445. HMR_0444
   glycerol [cytosol] <-> glycerol [extracellular]
   Genes: LOC111239029 or LOC111228980 or aqp7
   Evidence: PMID 9124577

3446. Water And Glycerol Transport by Aqp
   glycerol [extracellular] + H2O [extracellular] <-> glycerol [cytosol] + H2O [cytosol]
   Genes: aqp10a or aqp8b or aqp8a.2 or LOC111239029 or LOC111228980 or aqp10b or aqp7

3447. HMR_0446
   glycerol [cytosol] <-> glycerol [mitochondria]
   Evidence: PMID 9124577

3448. HMR 0469
   ATP [cytosol] + H2O [cytosol] + PE-LD pool [cytosol] -> ADP [cytosol] + H+ [cytosol] + PE-LD pool [extracellular] + Pi [cytosol]
   Evidence: PMID 12663868, 16622704, 17404808

3449. Phosphatidylethanolamine Flippase, EC 3.6.3.1
   ATP [cytosol] + H2O [cytosol] + PE-LD pool [extracellular] -> ADP [cytosol] + H+ [cytosol] + PE-LD pool [cytosol] + Pi [cytosol]
   Genes: atp10a or abcb4 or atp8a1
   Evidence: PMID 10198212, 10856717, 11353404

3450. HMR_8528
   PE-LD pool [cytosol] <-> PE-LD pool [mitochondria]

3451. HMR_8527
   PE-LD pool [cytosol] <-> PE-LD pool [Golgi apparatus]

3452. Phosphatidylethanolamine Flippase, EC 3.6.3.1
   ATP [cytosol] + H2O [cytosol] + PE-LD pool [cytosol] -> ADP [cytosol] + H+ [cytosol] + PE-LD pool [mitochondria] + Pi [cytosol]
   Genes: atp10a or atp8a1
   Evidence: PMID 10198212, 10856717, 11353404

3453. Phosphatidylethanolamine Transport, EC 2.3.1.12
   PE-LD pool [extracellular] <-> PE-LD pool [cytosol]
   Evidence: PMID 11591435, 12814641, 15599942, 1679347, 7487879, 8188243

3454. HMR_1910
   ATP [endoplasmic reticulum] + cholesterol [endoplasmic reticulum] + H2O [endoplasmic reticulum] -> ADP [endoplasmic reticulum] + cholesterol [cytosol] + H+ [endoplasmic reticulum] + Pi [endoplasmic reticulum]
   Evidence: PMID 15209530

3455. HMR_1911
   ATP [cytosol] + cholesterol [cytosol] + H2O [cytosol] -> ADP [cytosol] + cholesterol [extracellular] + H+ [cytosol] + Pi [cytosol]
   Genes: (abcg5 and abcg8) or abcg1 or LOC111229245 or LOC111233496
   Evidence: PMID 12663868, 16622704, 17404808

3456. HMR_1919, EC 2.8.2.2
   cholesterol + PAPS -> cholesterol-sulfate + H+ + PAP  (cytosol)
   Genes: LOC111227905 or sult5a1 or LOC111219889 or LOC111220026 or sult2st3 or ENSSDUG00000013164 or LOC111217366 or LOC111217365 or ENSSDUG00000013871

3457. HMR 7949
   cholesterol-sulfate [cytosol] <-> cholesterol-sulfate [endoplasmic reticulum]

3458. Transport of Cholesterol Sulfate, Extracellular Space, within Lipoproteins
   cholesterol-sulfate [cytosol] -> cholesterol-sulfate [extracellular]
   Evidence: PMID 10998465

3459. HMR_1915
   cholesterol [cytosol] <-> cholesterol [mitochondria]

3460. HMR_5046
   cholesterol [lysosome] <-> cholesterol [mitochondria]
   Genes: stard3

3461. Cholesterol Intracellular Transport
   cholesterol [endoplasmic reticulum] <-> cholesterol [mitochondria]
   Evidence: PMID 12370263, 12770731

3462. HMR_1917
   cholesterol [cytosol] <-> cholesterol [lysosome]
   Genes: npc1 or hdlbpa

3463. HMR_5045
   cholesterol [lysosome] <-> cholesterol [endoplasmic reticulum]

3464. HMR_1530
   cholesterol [cytosol] <-> cholesterol [endoplasmic reticulum]

3465. ATP-Binding Cassette (ABC) Tcdb:3.A.1.204.5
   ATP [endoplasmic reticulum] + cholesterol [endoplasmic reticulum] + H2O [endoplasmic reticulum] -> ADP [endoplasmic reticulum] + cholesterol [extracellular] + H+ [endoplasmic reticulum] + Pi [endoplasmic reticulum]
   Genes: abcg5 and abcg8
   Evidence: PMID 15209530

3466. HMR 1916
   cholesterol [cytosol] <-> cholesterol [Golgi apparatus]
   Genes: npc1 or hdlbpa

3467. HMR_8661
   ATP [cytosol] + cholesterol [Golgi apparatus] + H2O [cytosol] -> ADP [cytosol] + cholesterol [cytosol] + H+ [cytosol] + Pi [cytosol]
   Genes: LOC111229245 or LOC111233496

3468. HMR_4321
   fructose [cytosol] <-> fructose [extracellular]
   Genes: slc2a15b or ENSSDUG00000006462 or slc2a5 or slc2a3b or slc2a2 or slc2a8 or slc2a11b or slc2a15a or slc2a11l or slc2a11 or slc2a1c or slc2a9l1 or slc2a9l2
   Evidence: PMID 12750891

3469. HMR_8872
   fructose [extracellular] + Na+ [extracellular] -> fructose [cytosol] + Na+ [cytosol]
   Genes: slc5a9

3470. HMR_4861
   inositol [cytosol] <-> inositol [extracellular]
   Genes: slc2a13a
   Evidence: PMID 10785372, 1313850, 1992775, 3085711, 7822436, 8240303

3471. HMR_8911
   inositol [extracellular] + Na+ [extracellular] -> inositol [cytosol] + Na+ [cytosol]
   Genes: slc5a3b or LOC111236747

3472. HMR_4860
   inositol [cytosol] -> inositol [endoplasmic reticulum]
   Evidence: PMID 10785372, 1313850, 1992775, 3085711, 7822436, 8240303

3473. HMR_8912
   inositol [extracellular] + 2 Na+ [extracellular] -> inositol [cytosol] + 2 Na+ [cytosol]
   Genes: slc5a3b or LOC111236747 or slc5a11

3474. HMR_9611
   H+ [extracellular] + inositol [extracellular] -> H+ [cytosol] + inositol [cytosol]
   Genes: slc2a13a

3475. HMR_4958
   ribose [cytosol] <-> ribose [extracellular]
   Evidence: PMID 15234337

3476. Ribose Transport in via Proton Symporter
   H+ [extracellular] + ribose [extracellular] -> H+ [cytosol] + ribose [cytosol]
   Evidence: PMID 15234337

3477. HMR_4983
   Na+ [extracellular] + thymidine [extracellular] -> Na+ [cytosol] + thymidine [cytosol]
   Genes: slc28a1
   Evidence: PMID 12856181, 10772724

3478. HMR_5034
   thymidine [cytosol] <-> thymidine [extracellular]
   Genes: slc29a2 or LOC111232950 or LOC111235216 or LOC111237570
   Evidence: PMID 12838422, 12006583, 14747464, 16595656, 17187757, 17279066, 7479738

3479. HMR_6356
   2 Na+ [extracellular] + thymidine [extracellular] -> 2 Na+ [cytosol] + thymidine [cytosol]
   Genes: slc28a3
   Evidence: PMID 12856181

3480. HMR_5033
   thymidine [cytosol] <-> thymidine [mitochondria]
   Genes: LOC111235216 or LOC111237570
   Evidence: PMID 12838422, 12006583, 14747464, 16595656, 17187757, 17279066, 7479738

3481. HMR_7726
   thymidine [cytosol] <-> thymidine [lysosome]
   Genes: slc29a3

3482. Thymidine Transport in via Proton Symport Reversible
   H+ [extracellular] + thymidine [extracellular] <-> H+ [cytosol] + thymidine [cytosol]
   Genes: slc28a3

3483. HMR_4989
   nicotinate [cytosol] <-> nicotinate [extracellular]
   Evidence: PMID 17928533

3484. Transport of Nicotinate
   H+ [extracellular] + nicotinate [extracellular] -> H+ [cytosol] + nicotinate [cytosol]
   Genes: slc22a13b
   Evidence: PMID 18411268, 15728713

3485. Nicotinate Transport by Smct1
   Na+ [extracellular] + nicotinate [extracellular] <-> Na+ [cytosol] + nicotinate [cytosol]
   Genes: slc5a8

3486. HMR_4992
   creatine [cytosol] <-> creatine [extracellular]
   Genes: slc6a8
   Evidence: PMID 11165387, 12110547, 12145274, 15918910, 3896131, 9386672

3487. HMR_8429
   creatine [extracellular] + 2 Na+ [extracellular] -> creatine [cytosol] + 2 Na+ [cytosol]
   Genes: slc6a8

3488. HMR_8428
   creatine [cytosol] -> creatine [mitochondria]

3489. HMR_5003
   cytidine [cytosol] <-> cytidine [extracellular]
   Genes: slc29a2 or LOC111232950 or LOC111235216 or LOC111237570
   Evidence: PMID 12838422, 12006583, 14747464, 16595656, 17187757, 17279066, 7479738

3490. HMR_5038
   cytidine [extracellular] + Na+ [extracellular] -> cytidine [cytosol] + Na+ [cytosol]
   Genes: slc28a1
   Evidence: PMID 12856181, 10772724

3491. HMR_7723
   cytidine [cytosol] <-> cytidine [mitochondria]
   Genes: LOC111235216 or LOC111237570

3492. HMR_8447
   cytidine [cytosol] <-> cytidine [nucleus]

3493. HMR_7722
   cytidine [cytosol] <-> cytidine [lysosome]
   Genes: slc29a3

3494. Cytidine Transport in via Proton Symport, Reversible
   cytidine [extracellular] + H+ [extracellular] <-> cytidine [cytosol] + H+ [cytosol]
   Genes: slc28a3

3495. HMR_6361
   cytidine [extracellular] + 2 Na+ [extracellular] -> cytidine [cytosol] + 2 Na+ [cytosol]
   Genes: slc28a3
   Evidence: PMID 12856181

3496. HMR_5008
   deoxyuridine [cytosol] <-> deoxyuridine [extracellular]
   Genes: slc29a2 or LOC111232950 or LOC111235216 or LOC111237570
   Evidence: PMID 12838422, 12006583, 14747464, 16595656, 17187757, 17279066, 7479738

3497. HMR_6352
   deoxyuridine [extracellular] + Na+ [extracellular] -> deoxyuridine [cytosol] + Na+ [cytosol]
   Genes: slc28a1 or slc28a3
   Evidence: PMID 12856181, 10772724

3498. HMR_8868
   deoxyuridine [cytosol] <-> deoxyuridine [nucleus]

3499. HMR 6362
   deoxyuridine [extracellular] + 2 Na+ [extracellular] -> deoxyuridine [cytosol] + 2 Na+ [cytosol]
   Genes: slc28a3
   Evidence: PMID 12856181

3500. HMR_5013
   spermine [cytosol] <-> spermine [extracellular]
   Genes: si:dkey-166k12.1 or si:dkey-119m7.4 or LOC111234296 or oatx
   Evidence: PMID 1526979

3501. Spermine Transport via Proton Antiport
   H+ [cytosol] + spermine [extracellular] <-> H+ [extracellular] + spermine [cytosol]
   Evidence: PMID 21749716

3502. HMR_6928
   spermine [cytosol] <-> spermine [peroxisome]

3503. HMR_5021
   ascorbate [extracellular] + Na+ [extracellular] -> ascorbate [cytosol] + Na+ [cytosol]
   Genes: slc23a2 or slc23a1
   Evidence: PMID 14977409

3504. HMR_8618
   ascorbate [cytosol] <-> ascorbate [extracellular]

3505. HMR_6275
   ascorbate [extracellular] + 2 Na+ [extracellular] -> ascorbate [cytosol] + 2 Na+ [cytosol]
   Genes: slc23a2 or slc23a1
   Evidence: PMID 12845532

3506. Transport of L-Ascorbate by Svct1 Or Svct2 Transporter
   ascorbate [extracellular] + ATP [cytosol] + H2O [cytosol] + 2 Na+ [extracellular] -> ADP [cytosol] + ascorbate [cytosol] + H+ [cytosol] + 2 Na+ [cytosol] + Pi [cytosol]
   Genes: slc23a2 or slc23a1
   Evidence: PMID 18094143, 11396616, 17222174

3507. HMR_5035
   uridine [cytosol] <-> uridine [extracellular]
   Genes: slc29a2 or LOC111232950 or LOC111235216 or LOC111237570
   Evidence: PMID 12838422, 12006583, 14747464, 16595656, 17187757, 17279066, 7479738

3508. HMR_6351
   Na+ [extracellular] + uridine [extracellular] -> Na+ [cytosol] + uridine [cytosol]
   Genes: slc28a1
   Evidence: PMID 12856181, 10772724

3509. HMR_7719
   uridine [cytosol] <-> uridine [mitochondria]
   Genes: LOC111235216 or LOC111237570

3510. HMR_8862
   uridine [cytosol] <-> uridine [nucleus]

3511. HMR_7718
   uridine [cytosol] <-> uridine [lysosome]
   Genes: slc29a3

3512. Uridine Transport in via Proton Symport Reversible
   H+ [extracellular] + uridine [extracellular] <-> H+ [cytosol] + uridine [cytosol]
   Genes: slc28a3

3513. HMR_6358
   2 Na+ [extracellular] + uridine [extracellular] -> 2 Na+ [cytosol] + uridine [cytosol]
   Genes: slc28a3
   Evidence: PMID 12856181

3514. HMR_5039
   deoxyadenosine [extracellular] + Na+ [extracellular] -> deoxyadenosine [cytosol] + Na+ [cytosol]
   Genes: slc28a1
   Evidence: PMID 12856181, 10772724

3515. HMR_6367
   deoxyadenosine [cytosol] <-> deoxyadenosine [extracellular]
   Genes: slc29a2 or LOC111232950 or LOC111235216 or LOC111237570
   Evidence: PMID 12838422, 12006583, 14747464, 16595656, 17187757, 17279066, 7479738

3516. HMR 6363
   deoxyadenosine [extracellular] + 2 Na+ [extracellular] -> deoxyadenosine [cytosol] + 2 Na+ [cytosol]
   Genes: slc28a3
   Evidence: PMID 12856181

3517. HMR_5040
   deoxycytidine [extracellular] + Na+ [extracellular] -> deoxycytidine [cytosol] + Na+ [cytosol]
   Genes: slc28a1
   Evidence: PMID 12856181, 10772724

3518. HMR_6368
   deoxycytidine [cytosol] <-> deoxycytidine [extracellular]
   Genes: slc29a2 or LOC111232950 or LOC111235216 or LOC111237570
   Evidence: PMID 12838422, 12006583, 14747464, 16595656, 17187757, 17279066, 7479738

3519. HMR 6364
   deoxycytidine [extracellular] + 2 Na+ [extracellular] -> deoxycytidine [cytosol] + 2 Na+ [cytosol]
   Genes: slc28a3
   Evidence: PMID 12856181

3520. HMR_8475
   deoxycytidine [cytosol] <-> deoxycytidine [mitochondria]
   Genes: slc29a2 or LOC111232950 or LOC111235216 or LOC111237570
   Evidence: PMID 12838422, 12006583, 14747464, 16595656, 17187757, 17279066, 7479738

3521. HMR 8476
   deoxycytidine [cytosol] <-> deoxycytidine [nucleus]
   Genes: slc29a2 or LOC111232950 or LOC111235216 or LOC111237570
   Evidence: PMID 12838422, 12006583, 14747464, 16595656, 17187757, 17279066, 7479738

3522. HMR_5041
   deoxyguanosine [extracellular] + Na+ [extracellular] -> deoxyguanosine [cytosol] + Na+ [cytosol]
   Genes: slc28a1
   Evidence: PMID 12856181, 10772724

3523. HMR_6366
   deoxyguanosine [cytosol] <-> deoxyguanosine [extracellular]
   Genes: slc29a2 or LOC111232950 or LOC111235216 or LOC111237570
   Evidence: PMID 12838422, 12006583, 14747464, 16595656, 17187757, 17279066, 7479738

3524. HMR 6359
   deoxyguanosine [extracellular] + 2 Na+ [extracellular] -> deoxyguanosine [cytosol] + 2 Na+ [cytosol]
   Genes: slc28a3
   Evidence: PMID 12856181

3525. HMR_4997
   deoxyguanosine [cytosol] -> deoxyguanosine [mitochondria]
   Genes: slc29a2 or LOC111232950 or LOC111235216 or LOC111237570
   Evidence: PMID 12006583, 16595656, 17187757, 3566277

3526. HMR_5987
   Fe2+ [extracellular] + H+ [extracellular] -> Fe2+ [cytosol] + H+ [cytosol]
   Genes: LOC111221486 or LOC111234955 or slc40a1
   Evidence: PMID 14530970

3527. HMR_9197
   Fe2+ [cytosol] -> Fe2+ [extracellular]
   Genes: slc40a1

3528. HMR_5420
   Fe2+ [cytosol] -> Fe2+ [mitochondria]
   Genes: slc25a28 or LOC111235842 or slc25a37

3529. Transport of Iron (Fe2+), Mitochondrial
   Fe2+ [cytosol] + H+ [inner mitochondria] -> Fe2+ [mitochondria] + H+ [mitochondria]
   Evidence: PMID 10383398, 12755454

3530. HMR_5989
   H+ [extracellular] + zinc [extracellular] -> H+ [cytosol] + zinc [cytosol]
   Genes: slc39a8 or LOC111221486 or slc39a6 or LOC111234955 or slc39a10 or slc7a6 or ENSSDUG00000013223 or LOC111234132 or slc39a14 or slc39a3
   Evidence: PMID 14530970

3531. HMR_6370
   zinc [cytosol] -> zinc [extracellular]
   Genes: slc30a1a
   Evidence: PMID 12748859

3532. HMR_9199
   zinc [cytosol] -> zinc [Golgi apparatus]
   Genes: slc30a6 or slc30a7

3533. HMR_9200
   zinc [cytosol] <-> zinc [endoplasmic reticulum]
   Genes: slc39a7

3534. HMR_6059
   H+ [extracellular] + thiamin [extracellular] -> H+ [cytosol] + thiamin [cytosol]
   Genes: slc19a3b or LOC111227488 or slc19a2
   Evidence: PMID 14770311

3535. Thiamine Transport in via Proton Symport, Mitochondrial, EC 2.3.1.21
   thiamin [cytosol] + H+ [inner mitochondria] -> H+ [mitochondria] + thiamin [mitochondria]
   Evidence: PMID 12014993

3536. Transport of Thiamine
   ATP [cytosol] + H2O [cytosol] + thiamin [cytosol] -> ADP [cytosol] + H+ [cytosol] + Pi [cytosol] + thiamin [extracellular]
   Evidence: PMID 10964259, 8254515

3537. Thiamine Transprot (Passive - Red Blood Cell)
   thiamin [extracellular] <-> thiamin [cytosol]
   Evidence: PMID 21749716

3538. Thiamine Transport in via Proton Antiport
   H+ [cytosol] + thiamin [extracellular] <-> H+ [extracellular] + thiamin [cytosol]
   Genes: slc19a3b or LOC111227488 or slc19a2

3539. HMR_6251
   LTD4 [cytosol] <-> LTD4 [extracellular]
   Evidence: PMID 12883891, 12856180, 11023036, 1554704, 18021224, 4553030, 793184, 8725559, 8781017, 12739169

3540. HMR_6354
   deoxyinosine [extracellular] + Na+ [extracellular] -> deoxyinosine [cytosol] + Na+ [cytosol]
   Genes: slc28a1 or slc28a3
   Evidence: PMID 12856181, 10772724

3541. HMR_6369
   deoxyinosine [cytosol] -> deoxyinosine [extracellular]
   Genes: slc29a2 or LOC111232950 or LOC111235216 or LOC111237570
   Evidence: PMID 12838422, 12006583, 14747464, 16595656, 17187757, 17279066, 7479738

3542. HMR 6365
   deoxyinosine [extracellular] + 2 Na+ [extracellular] -> deoxyinosine [cytosol] + 2 Na+ [cytosol]
   Genes: slc28a3
   Evidence: PMID 12856181

3543. HMR 6989
   iodide [extracellular] + Na+ [extracellular] -> iodide [cytosol] + Na+ [cytosol]
   Genes: slc5a5

3544. HMR_7739
   iodide [cytosol] -> iodide [extracellular]
   Genes: slc5a8

3545. HMR_8924
   iodide [extracellular] + 2 Na+ [extracellular] -> iodide [cytosol] + 2 Na+ [cytosol]
   Genes: slc5a5

3546. HMR_6990
   iodide [cytosol] <-> iodide [endoplasmic reticulum]

3547. HMR_6991
   nitrite [cytosol] <-> nitrite [extracellular]

3548. Nitrite Dioxide Transport, Assumed Diffusion
   H+ [extracellular] + nitrite [extracellular] <-> H+ [cytosol] + nitrite [cytosol]

3549. HMR_7639
   D-aspartate [extracellular] + H+ [extracellular] + K+ [cytosol] + 3 Na+ [extracellular] -> D-aspartate [cytosol] + H+ [cytosol] + K+ [extracellular] + 3 Na+ [cytosol]
   Genes: slc1a7b or slc1a1 or slc1a7a or slc1a6 or slc1a2a or slc1a2b or slc1a3 or slc1a3a

3550. HMR_7640
   D-aspartate [cytosol] <-> D-aspartate [peroxisome]

3551. D-Aspartate Transport, Extracellular
   D-aspartate [cytosol] <-> D-aspartate [extracellular]

3552. HMR_7666
   biotin [extracellular] + H+ [extracellular] -> biotin [cytosol] + H+ [cytosol]
   Genes: LOC111234958 or slc16a1a

3553. HMR_7665
   biotin [cytosol] <-> biotin [nucleus]

3554. Biotin Reversible Transport via Proton Symport, Mitochondria, EC 3.5.1.12
   biotin [cytosol] + H+ [cytosol] <-> H+ [mitochondria] + biotin [mitochondria]
   Genes: LOC111234958 or slc16a1a
   Evidence: PMID 12949353, 15121743, 16011464

3555. Release of Biotin Across the Basolatral Membrane
   biotin [cytosol] -> biotin [extracellular]
   Evidence: PMID 1953660, 21749321

3556. HMR_7667
   ATP [cytosol] + biotin [extracellular] + H2O [cytosol] + 2 Na+ [extracellular] -> ADP [cytosol] + biotin [cytosol] + H+ [cytosol] + 2 Na+ [cytosol] + Pi [cytosol]
   Genes: slc5a6b or slc5a6a

3557. HMR 9609
   biotin [extracellular] + 2 Na+ [extracellular] -> biotin [cytosol] + 2 Na+ [cytosol]
   Genes: slc5a6b or slc5a6a

3558. Biotin Transport via Sodium Symport
   ATP [cytosol] + biotin [extracellular] + H2O [cytosol] + Na+ [extracellular] -> ADP [cytosol] + biotin [cytosol] + H+ [cytosol] + Na+ [cytosol] + Pi [cytosol]
   Genes: slc5a6b or slc5a6a
   Evidence: PMID 10329687, 10334869, 12646417, 15561972, 9516450

3559. Biotin Uptake (Antiport)
   biotin [extracellular] + H+ [cytosol] -> biotin [cytosol] + H+ [extracellular]
   Genes: slc19a3b or LOC111227488
   Evidence: PMID 14770311, 15623830

3560. HMR_8015
   vitamin D3 [cytosol] -> vitamin D3 [extracellular]

3561. HMR_8364
   acetone [extracellular] + H+ [extracellular] -> acetone [cytosol] + H+ [cytosol]
   Genes: LOC111234958 or zgc:165507 or slc16a3b or slc16a1a or slc16a3a

3562. HMR_8365
   acetone [cytosol] + H+ [inner mitochondria] -> acetone [mitochondria] + H+ [mitochondria]
   Genes: LOC111234958 or slc16a1a

3563. Free Diffusion
   acetone [mitochondria] -> acetone [extracellular]
   Evidence: PMID 4358819

3564. HMR_8658
   ATP [cytosol] + cholate [cytosol] + H2O [cytosol] -> ADP [cytosol] + cholate [extracellular] + H+ [cytosol] + Pi [cytosol]
   Genes: LOC111222681

3565. HMR_8660
   cholate [extracellular] + 2 Na+ [extracellular] -> cholate [cytosol] + 2 Na+ [cytosol]
   Genes: slc10a2 or LOC111225764 or slc10a1

3566. HMR_8922
   2 ATP [cytosol] + 2 H2O [cytosol] + 3 L-metanephrine [cytosol] -> 2 ADP [cytosol] + 2 H+ [cytosol] + 3 L-metanephrine [extracellular] + 2 Pi [cytosol]

3567. Transport of Metanephrine
   L-metanephrine [extracellular] <-> L-metanephrine [cytosol]
   Evidence: PMID 24870542

3568. Metanephrine Secretion via Secretory Vesicle (ATP Driven), EC 1.1.1.37
   ATP [cytosol] + H2O [cytosol] + L-metanephrine [cytosol] -> ADP [cytosol] + H+ [cytosol] + L-metanephrine [extracellular] + Pi [cytosol]

3569. HMR_8923
   ATP [cytosol] + H2O [cytosol] + phylloquinone [extracellular] -> ADP [cytosol] + H+ [cytosol] + phylloquinone [cytosol] + Pi [cytosol]

3570. Transport of Vitamin K into Lymph
   phylloquinone [cytosol] -> phylloquinone [extracellular]
   Evidence: PMID 18841274

3571. HMR_8929
   D-proline [extracellular] + H+ [extracellular] -> D-proline [cytosol] + H+ [cytosol]
   Genes: slc36a1

3572. HMR_8928
   D-proline [cytosol] + H+ [cytosol] <-> D-proline [lysosome] + H+ [lysosome]
   Genes: slc36a1

3573. D-Proline Transport, Extracellular
   D-proline [cytosol] <-> D-proline [extracellular]

3574. HMR 9178
   etiocholanolone [cytosol] <-> etiocholanolone [extracellular]

3575. HMR 9180
   D-ornithine [cytosol] <-> D-ornithine [extracellular]

3576. Transport of Ornithine, Extracellular Space
   D-ornithine [cytosol] + H+ [extracellular] <-> D-ornithine [extracellular] + H+ [cytosol]
   Evidence: PMID 12807890

3577. HMR_9195
   creatinine [cytosol] <-> creatinine [extracellular]
   Genes: LOC111239501 or LOC111237015